Organism: Taibaiella lutea. Proteins placed by automatic annotation (unreviewed entries).

Sub-pathway: S-adenosyl-L-methionine from L-methionine
Step 1 of 1: methionine adenosyltransferase (EC 2.5.1.6). Genes: metK (F0919_11255, A0A5M6CD81)
  L-methionine + ATP + H2O = S-adenosyl-L-methionine + phosphate + diphosphate [RHEA:21080]

Pathway: S-adenosyl-L-methionine biosynthesis (amino-acid biosynthesis) in Taibaiella lutea.
